Organism: Glycine max
Source: MapMan bin assignment (PLAZA 5.0)

Genes assigned to this bin (2):
- LOC100801506 (nicastrin)
- LOC100818367 (nicastrin)

MapMan bin: Protein modification > targeting peptide maturation > endomembrane system > gamma secretase complex > component NCT
Identifier: 18.11.1.5.2
Parent bin: Protein modification > targeting peptide maturation > endomembrane system > gamma secretase complex
